# Pantothenate and CoA biosynthesis - Lactobacillus kefiranofaciens subsp. kefiranofaciens
KEGG pathway lke00770
Organism: Lactobacillus kefiranofaciens subsp. kefiranofaciens (Prokaryotes > Bacteria > Bacilli > Lactobacillus)
Derived from the reference map by orthology, which does not show that the pathway is active here.
Class: Metabolism > Metabolism of cofactors and vitamins

[Coenzyme A biosynthesis, pantothenate => CoA (module M00120, complete in this genome)]
Step 1: Pantothenate => D-4'-Phosphopantothenate. ATP + Pantothenate <=> ADP + D-4'-Phosphopantothenate (R03018, EC 2.7.1.33). Catalysed by type I pantothenate kinase: WANG_1242.
Step 2: D-4'-Phosphopantothenate => (R)-4'-Phosphopantothenoyl-L-cysteine. CTP + D-4'-Phosphopantothenate + L-Cysteine <=> CMP + Diphosphate + (R)-4'-Phosphopantothenoyl-L-cysteine (R04231, EC 6.3.2.5). Catalysed by phosphopantothenoylcysteine decarboxylase / phosphopantothenate---cysteine ligase: WANG_0727.
Step 3: (R)-4'-Phosphopantothenoyl-L-cysteine => Pantetheine 4'-phosphate. (R)-4'-Phosphopantothenoyl-L-cysteine <=> Pantetheine 4'-phosphate + CO2 (R03269, EC 4.1.1.36). Catalysed by phosphopantothenoylcysteine decarboxylase / phosphopantothenate---cysteine ligase: WANG_0727.
Step 4: Pantetheine 4'-phosphate <=> Dephospho-CoA. ATP + Pantetheine 4'-phosphate <=> Diphosphate + Dephospho-CoA (R03035, EC 2.7.7.3). Catalysed by pantetheine-phosphate adenylyltransferase: coaD (WANG_0813).
Step 5: Dephospho-CoA => CoA. ATP + Dephospho-CoA <=> ADP + CoA (R00130, EC 2.7.1.24). Catalysed by dephospho-CoA kinase: coaE (WANG_0242).

[Further reactions]
* L-Valine <=> 3-Methyl-2-oxobutanoic acid. L-Valine + 2-Oxoglutarate <=> 3-Methyl-2-oxobutanoic acid + L-Glutamate (R01214, EC 2.6.1.42). Catalysed by branched-chain amino acid aminotransferase: WANG_0372.
* CoA + Apo-[acyl-carrier protein] => Acyl-carrier protein + Adenosine 3',5'-bisphosphate. CoA + Apo-[acyl-carrier protein] <=> Adenosine 3',5'-bisphosphate + Acyl-carrier protein (R01625, EC 2.7.8.7). Catalysed by holo-[acyl-carrier protein] synthase: acpS (WANG_1881).
* Pantetheine => Pantetheine 4'-phosphate. ATP + Pantetheine <=> ADP + Pantetheine 4'-phosphate (R02971, EC 2.7.1.33). Catalysed by type I pantothenate kinase: WANG_1242.
* N-((R)-Pantothenoyl)-L-cysteine => (R)-4'-Phosphopantothenoyl-L-cysteine. ATP + N-((R)-Pantothenoyl)-L-cysteine <=> ADP + (R)-4'-Phosphopantothenoyl-L-cysteine (R04391, EC 2.7.1.33). Catalysed by type I pantothenate kinase: WANG_1242.

[Modules complete in this genome]
* Coenzyme A biosynthesis, pantothenate => CoA (M00120)
